A KEGG organism pathway
Organism: Curtobacterium pomorum (Prokaryotes > Bacteria > Actinomycetota > Curtobacterium)
Derived from the reference map by orthology, which does not show that the pathway is active here.
Only part of this genome's gene assignments is listed here.

[Reactions]
  dTDP-glucose => dTDP-4-oxo-6-deoxy-D-glucose. dTDP-glucose <=> dTDP-4-oxo-6-deoxy-D-glucose + H2O (R06513, EC 4.2.1.46). Catalysed by dTDP-glucose 4,6-dehydratase: rfbB (ACGH48_12560).
  N-Acetyl-alpha-D-glucosamine 1-phosphate => UDP-N-acetyl-alpha-D-glucosamine. UTP + N-Acetyl-alpha-D-glucosamine 1-phosphate <=> Diphosphate + UDP-N-acetyl-alpha-D-glucosamine (R00416, EC 2.7.7.23). Catalysed by bifunctional UDP-N-acetylglucosamine pyrophosphorylase / glucosamine-1-phosphate N-acetyltransferase: glmU (ACGH48_04500).

Name of this pathway: O-Antigen nucleotide sugar biosynthesis - Curtobacterium pomorum
KEGG pathway cpom00541
Class: Metabolism > Glycan biosynthesis and metabolism
